Organism: Chlamydomonas reinhardtii
Source: MapMan bin assignment (PLAZA 5.0)

Genes assigned to this bin (3):
- CHLRE_13g568200v5 (uncharacterized protein)
- CHLRE_07g332500v5 (uncharacterized protein)
- CHLRE_14g629000v5 (uncharacterized protein)

MapMan bin: Cell wall organisation > cell wall proteins > hydroxyproline-rich glycoprotein activities > extensin activities > extensin glycosylation > extensin beta-1,3-arabinofuranosyltransferase (XEG113)
Identifier: 21.4.1.3.3.3
Parent bin: Cell wall organisation > cell wall proteins > hydroxyproline-rich glycoprotein activities > extensin activities > extensin glycosylation
